MapMan bin: Cell wall organisation > pectin > homogalacturonan > biosynthesis > methyltransferase (QUA)
Species: Vaccinium macrocarpon
Database: MapMan bin assignment (PLAZA 5.0)
Identifier: 21.3.1.1.2
Parent bin: Cell wall organisation > pectin > homogalacturonan > biosynthesis

Genes assigned to this bin (1):
- vmacro13331
